Phenylalanine metabolism - Stratiformator vulcanicus
KEGG pathway svp00360
Organism: Stratiformator vulcanicus (Prokaryotes > Bacteria > Planctomycetota > Stratiformator)
Derived from the reference map by orthology, which does not show that the pathway is active here.
Only part of this genome's gene assignments is listed here.
Class: Metabolism > Amino acid metabolism

Reactions
* Phenylacetic acid => Phenylacetyl-CoA. ATP + Phenylacetic acid + CoA <=> AMP + Diphosphate + Phenylacetyl-CoA (R02539, EC 6.2.1.30). Catalysed by phenylacetate-CoA ligase: Pan189_39990.
* Phenylpyruvate <=> L-Phenylalanine. L-Phenylalanine + 2-Oxoglutarate <=> Phenylpyruvate + L-Glutamate (R00694, EC 2.6.1.1, 2.6.1.9). Catalysed by aspartate aminotransferase: Pan189_01420, Pan189_16120; histidinol-phosphate aminotransferase: hisC (Pan189_29680).
* L-Phenylalanine => 2-Phenylacetamide. L-Phenylalanine + Oxygen <=> 2-Phenylacetamide + CO2 (R00698, EC 1.11.1.21). Catalysed by catalase-peroxidase: katG (Pan189_19960).
